Gut microbiome atlas model msp_0148c: Pyrimidine metabolism
Organism: Veillonella infantium (metagenomic species pangenome msp_0148c)
43 reactions.
The model file names no subsystems; reactions are grouped by the subsystem or pathway that their identifiers have in BiGG, VMH, KEGG or MetaCyc, so a group may be only a fragment of its pathway.

- ATP + 2'-Deoxy-5-hydroxymethylcytidine-5'-diphosphate <=> ADP + 2'-Deoxy-5-hydroxymethylcytidine-5'-triphosphate in the cytosol. rxn00107 (EC 2.7.4.6), no gene assigned.
- ATP + UDP <=> ADP + UTP in the cytosol. ATP:nucleoside-diphosphate phosphatransferase (EC 2.7.4.6), no gene assigned.
- ATP + NH3 + UTP <=> ADP + Phosphate + CTP + 2 H+ in the cytosol. UTP:ammonia ligase(ADP-forming) (EC 6.3.4.2), no gene assigned.
- ATP + CDP <=> ADP + CTP in the cytosol. ATP:nucleoside-diphosphate phosphatransferase (EC 2.7.4.6), no gene assigned.
- H2O + ATP + L-Glutamine + UTP => ADP + Phosphate + L-Glutamate + CTP + 2 H+ in the cytosol. UTP:ammonia ligase(ADP-forming) (EC 6.3.4.2), no gene assigned.
- UTP + trdrd => H2O + dUTP + trdox in the cytosol. Ribonucleotide reductase: UTP (EC 1.17.4.2), no gene assigned.
- H2O + dUTP => PPi + dUMP in the cytosol. dUTP nucleotidohydrolase (EC 3.6.1.19, 3.6.1.23), no gene assigned.
- ATP + dUMP <=> ADP + dUDP in the cytosol. ATP:dTMP phosphotransferase (EC 2.7.4.4, 2.7.4.9), no gene assigned.
- ATP + dUDP <=> ADP + dUTP in the cytosol. ATP:nucleoside-diphosphate phosphatransferase (EC 2.7.4.6), no gene assigned.
- H2O + dUMP => Phosphate + H+ + Deoxyuridine in the cytosol. 5'-nucleotidase (dUMP) (EC 3.1.3.5, 3.1.3.5), no gene assigned.
- ATP + Deoxyuridine => ADP + dUMP in the cytosol. ATP:deoxyuridine 5'-phosphotransferase (EC 2.7.1.21), no gene assigned.
- Phosphate + H+ + Deoxyuridine <=> Uracil + deoxyribose-1-phosphate in the cytosol. deoxyuridine:orthophosphate 2-deoxy-D-ribosyltransferase (EC 2.4.2.1, 2.4.2.4, 2.4.2.23, 2.4.2.2), no gene assigned.
- Uracil + PRPP => PPi + UMP in the cytosol. UMP:pyrophosphate phosphoribosyltransferase (EC 2.4.2.9), no gene assigned.
- ATP + UMP <=> ADP + UDP in the cytosol. ATP:nucleoside-phosphate phosphotransferase (EC 2.7.4.4, 2.7.4.14, 2.7.4.22, 2.7.4.-), no gene assigned.
- H2O + UMP => Phosphate + H+ + Uridine in the cytosol. Uridine 5'-monophosphate phosphohydrolase (EC 3.1.3.5, 3.1.3.5), no gene assigned.
- ATP + Uridine => ADP + UMP in the cytosol. ATP:uridine 5'-phosphotransferase (EC 2.7.1.48), no gene assigned.
- H+ + Orotidylic acid <=> CO2 + UMP in the cytosol. Orotidine-5'-phosphate carboxy-lyase (EC 4.1.1.23), no gene assigned.
- Phosphate + H+ + Uridine <=> Uracil + Ribose 1-phosphate in the cytosol. Uridine:orthophosphate ribosyltransferase (EC 2.4.2.2, 2.4.2.3), no gene assigned.
- Phosphate + H+ + Cytidine <=> Cytosine + Ribose 1-phosphate in the cytosol. Cytidine:orthophosphate alpha-D-ribosyltransferase (EC 2.4.2.2), no gene assigned.
- H2O + CMP <=> ribose-5-phosphate + Cytosine in the cytosol. Cytidine-5'-monophosphate phosphoribo(deoxyribo)hydrolase (EC 3.2.2.10), no gene assigned.
- Phosphate + H+ + Thymidine <=> Thymine + deoxyribose-1-phosphate in the cytosol. Thymidine:orthophosphate deoxyribosyltransferase (EC 2.4.2.4), no gene assigned.
- H2O + CMP => Phosphate + H+ + Cytidine in the cytosol. Cytidine-5'-monophosphate phosphohydrolase (EC 3.1.3.5, 3.1.3.5), no gene assigned.
- ATP + Cytidine => ADP + CMP in the cytosol. ATP:cytidine 5'-phosphotransferase (EC 2.7.1.48), no gene assigned.
- H2O + H+ + Cytidine => NH3 + Uridine in the cytosol. Cytidine aminohydrolase (EC 3.5.4.5), no gene assigned.
- ATP + CMP <=> ADP + CDP in the cytosol. ATP:CMP phosphotransferase (EC 2.7.4.14), no gene assigned.
- H2O + 2 ATP + L-Glutamine + H2CO3 => 2 ADP + Phosphate + L-Glutamate + H+ + Carbamoylphosphate in the cytosol. Carbon-dioxide:L-glutamine amido-ligase (ADP-forming, (EC 6.3.5.5), no gene assigned.
- L-Aspartate + Carbamoylphosphate => Phosphate + 2 H+ + N-Carbamoyl-L-aspartate in the cytosol. Carbamoyl-phosphate:L-aspartate carbamoyltransferase (EC 2.1.3.2), no gene assigned.
- H2O + S-Dihydroorotate <=> H+ + N-Carbamoyl-L-aspartate in the cytosol. (S)-Dihydroorotate amidohydrolase (EC 3.5.2.3), no gene assigned.
- ATP + dTMP <=> ADP + dTDP in the cytosol. ATP:dTMP phosphotransferase (EC 2.7.4.12, 2.7.4.9), no gene assigned.
- H2O + Hydrouracil => H+ + 3-Ureidopropanoate in the cytosol. 5,6-Dihydrouracil amidohydrolase (EC 3.5.2.2), no gene assigned.
- H2O + 2 H+ + 3-Ureidopropanoate => CO2 + NH3 + beta-Alanine in the cytosol. N-Carbamoyl-beta-alanine amidohydrolase (EC 3.5.1.6), no gene assigned.
- H2O + H+ + Deoxycytidine => NH3 + Deoxyuridine in the cytosol. Deoxycytidine aminohydrolase (EC 3.5.4.14, 3.5.4.5), no gene assigned.
- H2O + Dihydrothymine => H+ + 3-Ureidoisobutyrate in the cytosol. 5,6-Dihydrothymine amidohydrolase (EC 3.5.2.2), no gene assigned.
- H2O + 2 H+ + 3-Ureidoisobutyrate => CO2 + NH3 + 3-Aminoisobutanoate in the cytosol. 3-Ureidoisobutyrate amidohydrolase (EC 3.5.1.6), no gene assigned.
- H2O + 2',3'-Cyclic UMP => 3'-UMP in the cytosol. 2',3'-Cyclic UMP 3'-nucleotidohydrolase (EC 3.1.4.16), no gene assigned.
- H2O + 3'-UMP => Phosphate + H+ + Uridine in the cytosol. Uridine 3'-monophosphate phosphohydrolase (EC 3.1.3.6), no gene assigned.
- H2O + 2',3'-Cyclic CMP => 3'-CMP in the cytosol. 2',3'-Cyclic CMP 3'-nucleotidohydrolase (EC 3.1.4.16), no gene assigned.
- H2O + 3'-CMP => Phosphate + H+ + Cytidine in the cytosol. Cytidine 3'-phosphate phosphohydrolase (EC 3.1.3.6), no gene assigned.
- NADP + trdrd => NADPH + H+ + trdox in the cytosol. TRDR (EC 1.6.4.5, 1.8.1.9), no gene assigned.
- UDP + trdrd => H2O + dUDP + trdox in the cytosol. 2'-Deoxyuridine 5'-diphosphate:oxidized-thioredoxin (EC 1.17.4.1), no gene assigned.
- O2 + S-Dihydroorotate => H2O2 + Orotate in the cytosol. (S)-Dihydroorotate:oxygen oxidoreductase (EC 1.3.3.1, 1.3.99.11), no gene assigned.
- NADH + H+ + Orotate => NAD + S-Dihydroorotate in the cytosol. (S)-Dihydroorotate:(acceptor) oxidoreductase (EC 1.3.1.14, 1.3.99.11, 1.3.3.2), no gene assigned.
- PRPP + Orotate => PPi + Orotidylic acid in the cytosol. Orotidine-5'-phosphate:pyrophosphate phosphoribosyltransferase (EC 2.4.2.10), no gene assigned.